XMP biosynthesis via de novo pathway in Bifidobacterium breve DSM 20213 = JCM 1192

Class: Purine metabolism. Proteins placed by automatic annotation (unreviewed entries).

Sub-pathway: XMP from IMP
Step 1 of 1: IMP dehydrogenase (EC 1.1.1.205). Genes: guaB (BIFBRE_04591, D4BR56)
  IMP + NAD(+) + H2O = XMP + NADH + H(+) [RHEA:11708]
